Pathway: mTOR signaling pathway - Anopheles stephensi (Asian malaria mosquito)
KEGG pathway aste04150
Organism: Anopheles stephensi (Asian malaria mosquito) (Eukaryotes > Animals > Insects > Diptera)
Derived from the reference map by orthology, which does not show that the pathway is active here.
Class: Environmental Information Processing > Signal transduction

[Interactions and regulation (reference wiring, genes placed by orthology)]
mio group (mio, Nup44A, Wdr24, Wdr59, Sec13, 118517089 [MIOS]) inhibits Iml1/Nprl2/Nprl3.
Iml1/Nprl2/Nprl3 inhibits RagA-B.
RagA-B binds RagC-D.
mnd/gb/JhI-21 binds CD98hc.
AMP activates AMPKalpha.
AMPKalpha activates the complex of Tsc1/gig + 118506939 [TBC1D7]/118506940 [TBC1D7] by phosphorylation.
AMPKalpha inhibits Tor by phosphorylation.
The complex of Tsc1/gig + 118506939 [TBC1D7]/118506940 [TBC1D7] inhibits Rheb.
Rheb activates Tor.
Tor binds Lst8, raptor and Tti1.
Tor activates CLIP-190, Lpin and S6k by phosphorylation.
Tor inhibits Atg1 by phosphorylation.
S6k activates 118511620 [EIF4B] and RpS6 by phosphorylation.
The complex of Lkb1 + Stlk + 118504638 [CAB39]/118506520 [CAB39]/118507880 [CAB39] activates AMPKalpha by phosphorylation.
Vha55 group (Vha55, Vha44, Vha26, Vha14-1, Vha13, VhaSFD, 118508491 [ATPeV1A], 118510945 [ATPeV1D], 118512288 [ATPeV1G]) activates Lamtor1 group (Lamtor1, Lamtor2, Lamtor3, Lamtor4, Lamtor5).
Lamtor1 group activates the complex of RagA-B + RagC-D.
The complex of RagA-B + RagC-D activates Tor.
118510333 [FNIP2] binds BHD.
The complex of BHD + 118510333 [FNIP2] activates the complex of RagA-B + RagC-D.
Skp2/118515251 [SKP2] inhibits RagA-B by ubiquitination.
wg group (wg, Wnt6, Wnt4, Wnt10, 118512699 [WNT4]) activates the complex of fz group (fz, fz4, fz2, 118512446 [FZDN]) + arr.
The complex of fz group + arr activates dsh.
dsh inhibits sgg.
sgg activates the complex of Tsc1/gig + 118506939 [TBC1D7]/118506940 [TBC1D7] by phosphorylation.
fz group binds arr.
IKKbeta inhibits the complex of Tsc1/gig + 118506939 [TBC1D7]/118506940 [TBC1D7] by phosphorylation.
118506112 [INS]/118506113 [INS]/118506114 [INS] activates 118508044 [INSR].
118508044 [INSR] activates drk.
drk activates Sos.
Sos activates Ras85D.
Ras85D activates 118512429 [BRAF].
118512429 [BRAF] activates 118507761 [MAP2K1]/118517187 [MAP2K1] by phosphorylation.
118507761 [MAP2K1]/118517187 [MAP2K1] activates rl by phosphorylation.
rl activates 118506826 [RPS6KA] by phosphorylation.
rl inhibits the complex of Tsc1/gig + 118506939 [TBC1D7]/118506940 [TBC1D7] by phosphorylation.
118506826 [RPS6KA] inhibits the complex of Tsc1/gig + 118506939 [TBC1D7]/118506940 [TBC1D7] by phosphorylation.
Pi3K92E/Pi3K21B activates Phosphatidylinositol-3,4,5-trisphosphate.
Pi3K92E/Pi3K21B activates Tor by phosphorylation.
Phosphatidylinositol-3,4,5-trisphosphate activates Pdk1.
Pdk1 activates Akt by phosphorylation.
Akt inhibits the complex of Tsc1/gig + 118506939 [TBC1D7]/118506940 [TBC1D7] by phosphorylation.
Tor binds rictor.
Tor activates Rho1 and 118503099 [PRKCA] by phosphorylation.
rictor binds Sin1.

[Genes]
mnd (118504089): Y+L amino acid transporter 2 [K13780]
gb (118506801): Y+L amino acid transporter 2 [K13780]
JhI-21 (118507836): Y+L amino acid transporter 2 [K13780]
CD98hc (118508961): uncharacterized protein LOC118508961 isoform X1 [K06519]
118508491: V-type proton ATPase catalytic subunit A [K02145; EC 7.1.2.2]
Vha55 (118504433): V-type proton ATPase subunit B [K02147]
Vha44 (118511466): V-type proton ATPase subunit C [K02148]
118510945: V-type proton ATPase subunit D 1 [K02149]
Vha26 (118506946): V-type proton ATPase subunit E [K02150]
Vha14-1 (118508307): V-type proton ATPase subunit F [K02151]
Vha13 (118503687): V-type proton ATPase subunit G [K02152]
118512288: V-type proton ATPase subunit G-like [K02152]
VhaSFD (118510730): V-type proton ATPase subunit H isoform X1 [K02144]
Lamtor1 (118508093): uncharacterized protein LOC118508093 [K20397]
Lamtor2 (118510239): ragulator complex protein LAMTOR2 homolog [K20398]
Lamtor3 (118503405): ragulator complex protein LAMTOR3 homolog [K04370]
Lamtor4 (118508858): ragulator complex protein LAMTOR4 homolog [K20399]
Lamtor5 (118505382): uncharacterized protein LOC118505382 [K16344]
BHD (118512086): folliculin [K09594]
118510333: uncharacterized protein LOC118510333 [K20401]
RagA-B (118506259): ras-related GTP-binding protein A [K16185]
RagC-D (118512094): ras-related GTP-binding protein C [K16186]
mio (118513871): GATOR complex protein MIOS [K20407]
118517089: GATOR complex protein MIOS-like [K20407]
Nup44A (118509878): nucleoporin seh1 [K14299]
Wdr24 (118517522): GATOR complex protein WDR24 [K20408]
Wdr59 (118509141): GATOR complex protein Wdr59 isoform X1 [K20409]
Sec13 (118508291): protein SEC13 homolog [K14004]
Iml1 (118514361): GATOR complex protein Iml1 isoform X1 [K20404]
Nprl2 (118506268): GATOR complex protein NPRL2 [K20405]
Nprl3 (118508105): GATOR complex protein NPRL3 [K20406]
Skp2 (118511972): S-phase kinase-associated protein 2 [K03875]
118515251: uncharacterized protein LOC118515251 [K03875]
raptor (118513309): regulatory-associated protein of mTOR [K07204]
Tor (118514119): serine/threonine-protein kinase Tor [K07203; EC 2.7.11.1]
Lst8 (118502982): protein LST8 homolog [K08266]
Tti1 (118502951): TELO2-interacting protein 1 homolog [K20403]
CLIP-190 (118512567): restin homolog isoform X1 [K10421]
Lpin (118508861): phosphatidate phosphatase LPIN3 isoform X1 [K15728; EC 3.1.3.4]
Atg1 (118517607): serine/threonine-protein kinase ULK2 [K08269; EC 2.7.11.1]
eIF4EHP (118504486): eukaryotic translation initiation factor 4E type 2 [K03259]
eIF4E1 (118510271): eukaryotic translation initiation factor 4E1 [K03259]
S6k (118510540): ribosomal protein S6 kinase beta-2 [K04688; EC 2.7.11.1]
118511620: eukaryotic translation initiation factor 4B-like isoform X1 [K03258]
RpS6 (118507659): 40S ribosomal protein S6 [K02991]
Stlk (118514004): STE20-related kinase adapter protein alpha [K08271]
Lkb1 (118504690): serine/threonine-protein kinase stk11 [K07298; EC 2.7.11.1]
118504638: protein Mo25 [K08272]
118506520: protein Mo25-like [K08272]
118507880: protein Mo25-like [K08272]
AMPKalpha (118505002): 5'-AMP-activated protein kinase catalytic subunit alpha-2 [K07198; EC 2.7.11.31]
Tsc1 (118508574): hamartin [K07206]
gig (118507977): tuberin isoform X1 [K07207]
118506939: TBC1 domain family member 7-like [K20396]
118506940: TBC1 domain family member 7-like [K20396]
Rheb (118506618): GTP-binding protein Rheb homolog [K07208]
wg (118512441): protein Wnt-1 [K03209]
118512699: protein Wnt-1-like [K00408]
Wnt6 (118513503): protein Wnt-6 [K00445]
Wnt4 (118509113): protein Wnt-4 [K01064]
Wnt10 (118508830): protein Wnt-10a [K01357]
fz (118504079): frizzled isoform X1 [K02432]
fz4 (118513545): frizzled-4 [K02354]
fz2 (118503715): frizzled-2 [K02375]
118512446: frizzled-3 isoform X1 [K04690]
arr (118505996): low-density lipoprotein receptor-related protein 6 [K03068]
dsh (118506334): segment polarity protein dishevelled isoform X1 [K02353]
sgg (118506332): protein kinase shaggy isoform X1 [K03083; EC 2.7.11.26]
IKKbeta (118512528): inhibitor of nuclear factor kappa-B kinase subunit beta [K07209; EC 2.7.11.10]
118506112: bombyxin F-1-like [K04526]
118506113: uncharacterized protein LOC118506113 [K04526]
118506114: uncharacterized protein LOC118506114 isoform X1 [K04526]
118508044: insulin-like receptor isoform X1 [K04527; EC 2.7.10.1]
drk (118505994): growth factor receptor-bound protein 2 [K04364]
Sos (118512539): protein son of sevenless isoform X1 [K03099]
Ras85D (118506734): GTPase HRas [K07827]
118512429: raf homolog serine/threonine-protein kinase Raf [K04365; EC 2.7.11.1]
118507761: dual specificity mitogen-activated protein kinase kinase dSOR1-like isoform X1 [K04368; EC 2.7.12.2]
118517187: dual specificity mitogen-activated protein kinase kinase dSOR1-like isoform X1 [K04368; EC 2.7.12.2]
rl (118512570): mitogen-activated protein kinase 1 [K04371; EC 2.7.11.24]
118506826: ribosomal protein S6 kinase 2 beta-like isoform X1 [K04373; EC 2.7.11.1]
Pi3K21B (118512835): uncharacterized protein LOC118512835 isoform X1 [K02649]
Pi3K92E (118508927): phosphatidylinositol 4,5-bisphosphate 3-kinase catalytic subunit beta isoform [K00922; EC 2.7.1.153]
Pdk1 (118505196): 3-phosphoinositide-dependent protein kinase 1 [K06276; EC 2.7.11.1]
Akt (118504543): RAC serine/threonine-protein kinase [K04456; EC 2.7.11.1]
Sin1 (118513589): stress-activated map kinase-interacting protein 1 [K20410]
rictor (118502989): rapamycin-insensitive companion of mTOR [K08267]
Rho1 (118511549): ras-like GTP-binding protein Rho1 isoform X1 [K04513]
118503099: protein kinase C, brain isozyme-like isoform X1 [K02677; EC 2.7.11.13]
